Organism: Slackia faecicanis. Proteins placed by automatic annotation (unreviewed entries).

Sub-pathway: 5-phospho-alpha-D-ribose 1-diphosphate from D-ribose 5-phosphate (route I)
Step 1 of 1: ribose-phosphate diphosphokinase (EC 2.7.6.1). Genes: prs (DMP07_04715, A0A3N0AGD6)
  D-ribose 5-phosphate + ATP = 5-phospho-alpha-D-ribose 1-diphosphate + AMP + H(+) [RHEA:15609]

Pathway: 5-phospho-alpha-D-ribose 1-diphosphate biosynthesis (metabolic intermediate biosynthesis) in Slackia faecicanis.
